# Biotin metabolism - Pseudoxanthomonas japonensis
KEGG pathway pjp00780
Organism: Pseudoxanthomonas japonensis (Prokaryotes > Bacteria > other Gammaproteobacteria > Pseudoxanthomonas)
Genes are placed on KEGG's reference pathway by orthology. The organism may not use every step.
Only part of this genome's gene assignments is listed here.
Class: Metabolism > Metabolism of cofactors and vitamins

[Biotin biosynthesis, pimeloyl-ACP/CoA => biotin (module M00123, complete in this genome)]
(1) Pimeloyl-[acyl-carrier protein] => 8-Amino-7-oxononanoate. Pimeloyl-[acyl-carrier protein] + L-Alanine <=> 8-Amino-7-oxononanoate + Acyl-carrier protein + CO2 (R10124, EC 2.3.1.47). Catalysed by 8-amino-7-oxononanoate synthase: bioF (LAG73_18325).
(2) New starting compound: Pimeloyl-CoA => 8-Amino-7-oxononanoate. Pimeloyl-CoA + L-Alanine <=> 8-Amino-7-oxononanoate + CoA + CO2 (R03210, EC 2.3.1.47). Catalysed by 8-amino-7-oxononanoate synthase: bioF.
(3) 8-Amino-7-oxononanoate => 7,8-Diaminononanoate. S-Adenosyl-L-methionine + 8-Amino-7-oxononanoate <=> S-Adenosyl-4-methylthio-2-oxobutanoate + 7,8-Diaminononanoate (R03231, EC 2.6.1.62). Catalysed by adenosylmethionine---8-amino-7-oxononanoate aminotransferase: bioA (LAG73_13260).
(4) 7,8-Diaminononanoate => Dethiobiotin. ATP + 7,8-Diaminononanoate + CO2 <=> ADP + Orthophosphate + Dethiobiotin (R03182, EC 6.3.3.3). Catalysed by dethiobiotin synthetase: bioD (LAG73_00310).
(5) Dethiobiotin => Biotin. Dethiobiotin + Sulfur donor + 2 S-Adenosyl-L-methionine + 2 e- + 2 H+ <=> Biotin + 2 L-Methionine + 2 5'-Deoxyadenosine (R01078, EC 2.8.1.6). Catalysed by biotin synthase: bioB (LAG73_18320).

[Pimeloyl-ACP biosynthesis, BioC-BioH pathway, malonyl-ACP => pimeloyl-ACP (module M00572, partly present)]
(1) Malonyl-[acyl-carrier protein] => Malonyl-[acp] methyl ester. S-Adenosyl-L-methionine + Malonyl-[acyl-carrier protein] <=> S-Adenosyl-L-homocysteine + Malonyl-[acp] methyl ester (R09543, EC 2.1.1.197). Catalysed by malonyl-CoA O-methyltransferase: bioC (LAG73_18335).
(2) Malonyl-[acp] methyl ester => 3-Ketoglutaryl-[acp] methyl ester. Malonyl-[acp] methyl ester + Malonyl-[acyl-carrier protein] <=> 3-Ketoglutaryl-[acp] methyl ester + CO2 + Acyl-carrier protein (R10115, EC 2.3.1.179, 2.3.1.41). Catalysed by 3-oxoacyl-[acyl-carrier-protein] synthase I: fabB (LAG73_00165), LAG73_08065; 3-oxoacyl-[acyl-carrier-protein] synthase II: LAG73_08050, fabF (LAG73_10300).
(3) 3-Ketoglutaryl-[acp] methyl ester => 3-Hydroxyglutaryl-[acp] methyl ester. 3-Ketoglutaryl-[acp] methyl ester + NADPH + H+ <=> 3-Hydroxyglutaryl-[acp] methyl ester + NADP+ (R10116, EC 1.1.1.100). Catalysed by 3-oxoacyl-[acyl-carrier protein] reductase: LAG73_06445, LAG73_08055, fabG (LAG73_10310), LAG73_11105, LAG73_17960.
(4) 3-Hydroxyglutaryl-[acp] methyl ester => Enoylglutaryl-[acp] methyl ester. 3-Hydroxyglutaryl-[acp] methyl ester <=> Enoylglutaryl-[acp] methyl ester + H2O (R10117, EC 4.2.1.59). Catalysed by 3-hydroxyacyl-[acyl-carrier-protein] dehydratase: fabZ (LAG73_04020).
(5) Enoylglutaryl-[acp] methyl ester => Glutaryl-[acp] methyl ester. Reaction R10118.
(6) Glutaryl-[acp] methyl ester => 3-Ketopimeloyl-[acp] methyl ester. Glutaryl-[acp] methyl ester + Malonyl-[acyl-carrier protein] <=> 3-Ketopimeloyl-[acp] methyl ester + CO2 + Acyl-carrier protein (R10119, EC 2.3.1.179, 2.3.1.41). Catalysed by 3-oxoacyl-[acyl-carrier-protein] synthase I: fabB, LAG73_08065; 3-oxoacyl-[acyl-carrier-protein] synthase II: LAG73_08050, fabF.
(7) 3-Ketopimeloyl-[acp] methyl ester => 3-Hydroxypimeloyl-[acp] methyl ester. 3-Ketopimeloyl-[acp] methyl ester + NADPH + H+ <=> 3-Hydroxypimeloyl-[acp] methyl ester + NADP+ (R10120, EC 1.1.1.100). Catalysed by 3-oxoacyl-[acyl-carrier protein] reductase: LAG73_06445, LAG73_08055, fabG, LAG73_11105, LAG73_17960.
(8) 3-Hydroxypimeloyl-[acp] methyl ester => Enoylpimeloyl-[acp] methyl ester. 3-Hydroxypimeloyl-[acp] methyl ester <=> Enoylpimeloyl-[acp] methyl ester + H2O (R10121, EC 4.2.1.59). Catalysed by 3-hydroxyacyl-[acyl-carrier-protein] dehydratase: fabZ.
(9) Enoylpimeloyl-[acp] methyl ester => Pimeloyl-[acyl-carrier protein] methyl ester. Reaction R10122.
(10) Pimeloyl-[acyl-carrier protein] methyl ester => Pimeloyl-[acyl-carrier protein]. Pimeloyl-[acyl-carrier protein] methyl ester + H2O <=> Pimeloyl-[acyl-carrier protein] + Methanol (R09725, EC 3.1.1.85). Catalysed by pimeloyl-[acyl-carrier protein] methyl ester esterase: bioH (LAG73_18330).

[Further reactions]
- 8-Amino-7-(carboxyamino)nonanoate => Dethiobiotin. 8-Amino-7-(carboxyamino)nonanoate + ATP <=> Dethiobiotin + ADP + Orthophosphate (R12934, EC 6.3.3.3). Catalysed by dethiobiotin synthetase: bioD.
- Biotin => Biotinyl-5'-AMP. ATP + Biotin <=> Diphosphate + Biotinyl-5'-AMP (R01074, EC 6.3.4.15). Catalysed by BirA family transcriptional regulator, biotin operon repressor / biotin---[acetyl-CoA-carboxylase] ligase: birA (LAG73_14515).
- Biotinyl-5'-AMP => Holo-[carboxylase]. Biotinyl-5'-AMP + Apo-[carboxylase] <=> AMP + Holo-[carboxylase] (R05145, EC 6.3.4.15). Catalysed by BirA family transcriptional regulator, biotin operon repressor / biotin---[acetyl-CoA-carboxylase] ligase: birA.

[Modules complete in this genome]
- Biotin biosynthesis, pimeloyl-ACP/CoA => biotin (M00123)
